A KEGG organism pathway
Organism: Streptomyces cadmiisoli (Prokaryotes > Bacteria > Actinomycetota > Streptomyces)
Derived from the reference map by orthology, which does not show that the pathway is active here.

Reactions
  Propenoyl-CoA <=> 3-Hydroxypropionyl-CoA. 3-Hydroxypropionyl-CoA <=> Propenoyl-CoA + H2O (R03045, EC 4.2.1.17). Catalysed by enoyl-CoA hydratase: DN051_12960; 3-hydroxyacyl-CoA dehydrogenase / enoyl-CoA hydratase / 3-hydroxybutyryl-CoA epimerase: DN051_08650.
  3-Oxopropanoate => Acetyl-CoA. 3-Oxopropanoate + CoA + NAD+ <=> Acetyl-CoA + CO2 + NADH + H+ (R00705, EC 1.2.1.18, 1.2.1.27). Catalysed by malonate-semialdehyde dehydrogenase (acetylating) / methylmalonate-semialdehyde dehydrogenase: mmsA (DN051_24905).
  3-Oxopropanoate => Acetyl-CoA. 3-Oxopropanoate + CoA + NADP+ <=> Acetyl-CoA + CO2 + NADPH + H+ (R00706, EC 1.2.1.18). Catalysed by malonate-semialdehyde dehydrogenase (acetylating) / methylmalonate-semialdehyde dehydrogenase: mmsA.
  beta-Alanine <=> 3-Oxopropanoate. beta-Alanine + 2-Oxoglutarate <=> 3-Oxopropanoate + L-Glutamate (R00908, EC 2.6.1.19, 2.6.1.55). Catalysed by 4-aminobutyrate aminotransferase: DN051_09805, DN051_34015; 4-aminobutyrate aminotransferase / (S)-3-amino-2-methylpropionate transaminase / 5-aminovalerate transaminase: gabT (DN051_11995); taurine---2-oxoglutarate transaminase: DN051_18830.
  beta-Alanine => Pantothenate. ATP + (R)-Pantoate + beta-Alanine <=> AMP + Diphosphate + Pantothenate (R02473, EC 6.3.2.1). Catalysed by pantoate--beta-alanine ligase: DN051_18075.
  L-Aspartate => beta-Alanine. L-Aspartate <=> beta-Alanine + CO2 (R00489, EC 4.1.1.11, 4.1.1.15). Catalysed by aspartate 1-decarboxylase: DN051_07105; glutamate decarboxylase: DN051_08130, DN051_26625.
  5,6-Dihydrouracil <=> 3-Ureidopropionate. 5,6-Dihydrouracil + H2O <=> 3-Ureidopropionate (R02269, EC 3.5.2.2). Catalysed by dihydropyrimidinase: hydA (DN051_09790).
  3-Ureidopropionate <=> beta-Alanine. 3-Ureidopropionate + H2O <=> beta-Alanine + CO2 + Ammonia (R00905, EC 3.5.1.6). Catalysed by beta-ureidopropionase: DN051_09795, DN051_09810; beta-ureidopropionase / N-carbamoyl-L-amino-acid hydrolase: DN051_23280.
  3-Aminopropanal => beta-Alanine. 3-Aminopropanal + NAD+ + H2O <=> beta-Alanine + NADH + H+ (R00904, EC 1.2.1.3). Catalysed by aldehyde dehydrogenase (NAD+): DN051_15850, DN051_18250, DN051_26795, DN051_30085, DN051_36510.
  4-Aminobutyraldehyde => 4-Aminobutanoate. 4-Aminobutyraldehyde + NAD+ + H2O <=> 4-Aminobutanoate + NADH + H+ (R02549, EC 1.2.1.3). Catalysed by aldehyde dehydrogenase (NAD+): DN051_15850, DN051_18250, DN051_26795, DN051_30085, DN051_36510.
  1,3-Diaminopropane => 3-Aminopropanal. 1,3-Diaminopropane + Oxygen + H2O <=> 3-Aminopropanal + Ammonia + Hydrogen peroxide (R03139, EC 1.4.3.21). Catalysed by primary-amine oxidase: DN051_10495.

Compounds on the reference map, across all species
Acetyl-CoA; L-Aspartate; Malonyl-CoA; beta-Alanine; Propanoyl-CoA; Uracil; L-Histidine; 3-Oxopropanoate; Spermidine; 4-Aminobutanoate; Malonate; Carnosine; 5,6-Dihydrouracil; 4-Aminobutyraldehyde; Spermine; Propynoate; Pantothenate; Propenoyl-CoA; 1,3-Diaminopropane; 3-Hydroxypropanoate; N-Acetyl-beta-alanine; beta-Alanyl-N(pi)-methyl-L-histidine; beta-Alanyl-CoA; 3-Ureidopropionate; D-4'-Phosphopantothenate; Quinolinate; beta-Alanyl-L-arginine; beta-Alanyl-L-lysine; 3-Aminopropanal; 3-Hydroxypropionyl-CoA; beta-Nitropropanoate; 3-Aminopropiononitrile

This pathway is beta-Alanine metabolism - Streptomyces cadmiisoli.
KEGG pathway scad00410
Class: Metabolism > Metabolism of other amino acids

Related pathways
  Fatty acid biosynthesis; Pyrimidine metabolism; Alanine, aspartate and glutamate metabolism; Arginine and proline metabolism; Cyanoamino acid metabolism; Propanoate metabolism; Pantothenate and CoA biosynthesis
